Butanoate metabolism in Anoxybacillus thermarum

Class: Lipid metabolism. Proteins placed by automatic annotation (unreviewed entries).

Other members. Genes: LH47_02120 (A0A0D0RYR1)
